EMBL GEMs Pseudomonas taeanensis MS 3: Anaplerotic Reactions
Organism: Pseudomonas taeanensis MS 3
6 reactions and 7 genes.
The model file names no subsystems; reactions are grouped by the subsystem or pathway that their identifiers have in BiGG, VMH, KEGG or MetaCyc, so a group may be only a fragment of its pathway.

reaction | equation | compartment | EC | gene rule | PMID
Isocitrate lyase | Isocitrate => Glyoxylate + Succinate | cytosol | 4.1.3.1 | WP_025166342.1 | -
Malate synthase | Acetyl-CoA + Glyoxylate + H2O => CoA + H+ + L-Malate | cytosol | 2.3.3.9 | WP_025163269.1 or WP_025163873.1 | -
Malic enzyme (NAD) | L-Malate + NAD+ => CO2 + NADH + Pyruvate | cytosol | 1.1.1.39 | WP_025164205.1 | -
Inorganic diphosphatase | H2O + Diphosphate => H+ + 2 Phosphate | cytosol | 3.6.1.1 | WP_025167653.1 | -
Phosphoenolpyruvate carboxylase | CO2 + H2O + Phosphoenolpyruvate => H+ + Oxaloacetate + Phosphate | cytosol | 4.1.1.31 | WP_025165130.1 | -
Phosphoenolpyruvate carboxykinase | ATP + Oxaloacetate => ADP + CO2 + Phosphoenolpyruvate | cytosol | 4.1.1.49 | WP_025164066.1 | -